# Protein modification > lipidation > glycophosphatidylinositol (GPI) anchor addition > GPI transamidase complex > component PIG-S

Organism: Coffea canephora
Source: MapMan bin assignment (PLAZA 5.0)

Genes assigned to this bin (1):
- Cc01_g16820

Identifier: 18.3.4.2.2
Parent bin: Protein modification > lipidation > glycophosphatidylinositol (GPI) anchor addition > GPI transamidase complex
